A KEGG organism pathway
Organism: Xanthomonas oryzae pv. oryzicola BLS256 (Prokaryotes > Bacteria > other Gammaproteobacteria > Xanthomonas)
Projected from a reference pathway through KEGG orthologs, so not all of it need apply to this organism.

## Reaction sequence 1
(1) L-Aspartate => 4-Phospho-L-aspartate. ATP + L-Aspartate <=> ADP + 4-Phospho-L-aspartate (R00480, EC 2.7.2.4). Catalysed by bifunctional aspartokinase / homoserine dehydrogenase 1: XOC_2197; bifunctional diaminopimelate decarboxylase / aspartate kinase: XOC_1504.
(2) 4-Phospho-L-aspartate => L-Aspartate 4-semialdehyde. L-Aspartate 4-semialdehyde + Orthophosphate + NADP+ <=> 4-Phospho-L-aspartate + NADPH + H+ (R02291, EC 1.2.1.11). Catalysed by aspartate-semialdehyde dehydrogenase: asd (XOC_2959).
(3) L-Aspartate 4-semialdehyde => (2S,4S)-4-Hydroxy-2,3,4,5-tetrahydrodipicolinate. L-Aspartate 4-semialdehyde + Pyruvate <=> (2S,4S)-4-Hydroxy-2,3,4,5-tetrahydrodipicolinate + H2O (R10147, EC 4.3.3.7). Catalysed by 4-hydroxy-tetrahydrodipicolinate synthase: dapA (XOC_2147).
(4) (2S,4S)-4-Hydroxy-2,3,4,5-tetrahydrodipicolinate => 2,3,4,5-Tetrahydrodipicolinate. 2,3,4,5-Tetrahydrodipicolinate + NAD+ + H2O <=> (2S,4S)-4-Hydroxy-2,3,4,5-tetrahydrodipicolinate + NADH + H+ (R04198, EC 1.17.1.8). Catalysed by 4-hydroxy-tetrahydrodipicolinate reductase: dapB (XOC_2249). Alternatively: 2,3,4,5-Tetrahydrodipicolinate + NADP+ + H2O <=> (2S,4S)-4-Hydroxy-2,3,4,5-tetrahydrodipicolinate + NADPH + H+ (R04199, EC 1.17.1.8). Catalysed by 4-hydroxy-tetrahydrodipicolinate reductase: dapB.
(5) 2,3,4,5-Tetrahydrodipicolinate => N-Succinyl-2-L-amino-6-oxoheptanedioate. Succinyl-CoA + 2,3,4,5-Tetrahydrodipicolinate + H2O <=> CoA + N-Succinyl-2-L-amino-6-oxoheptanedioate (R04365, EC 2.3.1.117). Catalysed by 2,3,4,5-tetrahydropyridine-2,6-dicarboxylate N-succinyltransferase: XOC_3059.
(6) N-Succinyl-2-L-amino-6-oxoheptanedioate <=> N-Succinyl-LL-2,6-diaminoheptanedioate. N-Succinyl-LL-2,6-diaminoheptanedioate + 2-Oxoglutarate <=> N-Succinyl-2-L-amino-6-oxoheptanedioate + L-Glutamate (R04475, EC 2.6.1.17). Catalysed by acetylornithine/N-succinyldiaminopimelate aminotransferase: argD (XOC_3688).
(7) N-Succinyl-LL-2,6-diaminoheptanedioate => LL-2,6-Diaminoheptanedioate. N-Succinyl-LL-2,6-diaminoheptanedioate + H2O <=> Succinate + LL-2,6-Diaminoheptanedioate (R02734, EC 3.5.1.18). Catalysed by succinyl-diaminopimelate desuccinylase: dapE (XOC_3055).
(8) LL-2,6-Diaminoheptanedioate <=> meso-2,6-Diaminoheptanedioate (R02735, EC 5.1.1.7). Catalysed by diaminopimelate epimerase: dapF (XOC_0694).
(9) meso-2,6-Diaminoheptanedioate => L-Lysine. meso-2,6-Diaminoheptanedioate <=> L-Lysine + CO2 (R00451, EC 4.1.1.20). Catalysed by diaminopimelate decarboxylase: XOC_3391; bifunctional diaminopimelate decarboxylase / aspartate kinase: XOC_1504.

## Further reactions
- 2-Oxoadipate <=> L-2-Aminoadipate. L-2-Aminoadipate + 2-Oxoglutarate <=> 2-Oxoadipate + L-Glutamate (R01939, EC 2.6.1.39). Catalysed by 2-aminoadipate transaminase: XOC_2247.
- meso-2,6-Diaminoheptanedioate => UDP-N-acetylmuramoyl-L-alanyl-gamma-D-glutamyl-meso-2,6-diaminopimelate. ATP + UDP-N-acetylmuramoyl-L-alanyl-D-glutamate + meso-2,6-Diaminoheptanedioate <=> ADP + Orthophosphate + UDP-N-acetylmuramoyl-L-alanyl-gamma-D-glutamyl-meso-2,6-diaminopimelate (R02788, EC 6.3.2.13). Catalysed by UDP-N-acetylmuramoyl-L-alanyl-D-glutamate--2,6-diaminopimelate ligase: XOC_0839.
- UDP-N-acetylmuramoyl-L-alanyl-gamma-D-glutamyl-meso-2,6-diaminopimelate => UDP-N-acetylmuramoyl-L-alanyl-D-glutamyl-6-carboxy-L-lysyl-D-alanyl-D-alanine. ATP + UDP-N-acetylmuramoyl-L-alanyl-gamma-D-glutamyl-meso-2,6-diaminopimelate + D-Alanyl-D-alanine <=> ADP + Orthophosphate + UDP-N-acetylmuramoyl-L-alanyl-D-glutamyl-6-carboxy-L-lysyl-D-alanyl-D-alanine (R04617, EC 6.3.2.10). Catalysed by UDP-N-acetylmuramoyl-tripeptide--D-alanyl-D-alanine ligase: XOC_0840.
- L-Homoserine <=> L-Aspartate 4-semialdehyde. L-Homoserine + NAD+ <=> L-Aspartate 4-semialdehyde + NADH + H+ (R01773, EC 1.1.1.3). Catalysed by homoserine dehydrogenase: XOC_3216; bifunctional aspartokinase / homoserine dehydrogenase 1: XOC_2197.
- L-Homoserine <=> L-Aspartate 4-semialdehyde. L-Homoserine + NADP+ <=> L-Aspartate 4-semialdehyde + NADPH + H+ (R01775, EC 1.1.1.3). Catalysed by homoserine dehydrogenase: XOC_3216; bifunctional aspartokinase / homoserine dehydrogenase 1: XOC_2197.

This pathway is Lysine biosynthesis - Xanthomonas oryzae pv. oryzicola BLS256.
KEGG pathway xor00300
Class: Metabolism > Amino acid metabolism

## Modules complete in this genome
- Lysine biosynthesis, succinyl-DAP pathway, aspartate => lysine (M00016)
